Organism: Solanum tuberosum
Source: MapMan bin assignment (Mercator4 v7, UniTato)

Genes assigned to this bin (1):
- Soltu.DM.12G001790

MapMan bin: Protein homeostasis > ubiquitin-proteasome system > ubiquitin-fold protein conjugation > CULLIN-based E3 ubiquitin ligase activities > CUL1-based/SCF E3 ubiquitin ligase complexes > F-BOX regulatory substrate adaptor activities > substrate adaptor
Identifier: 19.2.2.12.3.3.21
Parent bin: Protein homeostasis > ubiquitin-proteasome system > ubiquitin-fold protein conjugation > CULLIN-based E3 ubiquitin ligase activities > CUL1-based/SCF E3 ubiquitin ligase complexes > F-BOX regulatory substrate adaptor activities
